# Teichoic acid biosynthesis - Elizabethkingia bruuniana
KEGG pathway egm00552
Organism: Elizabethkingia bruuniana (Prokaryotes > Bacteria > Bacteroidota > Elizabethkingia)
Projected from a reference pathway through KEGG orthologs, so not all of it need apply to this organism.
Class: Metabolism > Glycan biosynthesis and metabolism

Teichoic acids (TAs) are a class of cell surface glycopolymers found in the cell wall of Gram-positive bacteria. They are anionic polymers consisting of glycerol phosphate (GroP) or ribitol phosphate (RboP) repeat units linked by phosphodiester bonds. There are two types of teichoic acids: wall teichoic acid (WTA), which is attached to peptidoglycan by a disaccharide linkage unit, and lipoteichoic acid (LTA), which is attached to the plasma membrane by the Glc-DAG anchor. The repat units of both WTA and LTA may further be modified by glycosyl residues and/or D-alanine esters, generating structural variations.

Reactions
* di-trans,poly-cis-Undecaprenyl diphosphate => di-trans,poly-cis-Undecaprenyl phosphate. di-trans,poly-cis-Undecaprenyl diphosphate + H2O <=> di-trans,poly-cis-Undecaprenyl phosphate + Orthophosphate (R05627, EC 3.6.1.27). Catalysed by undecaprenyl-diphosphatase: AYC65_07130; undecaprenyl-diphosphatase: AYC65_07380.
* UDP-N-acetyl-D-glucosamine + di-trans,poly-cis-Undecaprenyl phosphate => N-Acetyl-alpha-D-glucosaminyl-diphospho-ditrans,octacis-undecaprenol. UDP-N-acetyl-D-glucosamine + di-trans,poly-cis-Undecaprenyl phosphate <=> N-Acetyl-alpha-D-glucosaminyl-diphospho-ditrans,octacis-undecaprenol + UMP (R12859, EC 2.7.8.33). Catalysed by UDP-GlcNAc:undecaprenyl-phosphate/decaprenyl-phosphate GlcNAc-1-phosphate transferase: AYC65_00585.
